A KEGG organism pathway
Organism: Shewanella eurypsychrophilus (Prokaryotes > Bacteria > other Gammaproteobacteria > Shewanella)
Genes are placed on KEGG's reference pathway by orthology. The organism may not use every step.

Reaction sequence 1
1) Acetyl-CoA + Oxaloacetate <=> Citrate. Citrate + CoA <=> Acetyl-CoA + H2O + Oxaloacetate (R00351, EC 2.3.3.1, 2.3.3.5). Catalysed by citrate synthase: FM038_009160; 2-methylcitrate synthase: prpC (FM038_007005).
2) Citrate <=> Isocitrate. Citrate <=> cis-Aconitate + H2O (R01325, EC 4.2.1.3). Catalysed by aconitate hydratase 2 / 2-methylisocitrate dehydratase: acnB (FM038_001995). Then: Isocitrate <=> cis-Aconitate + H2O (R01900, EC 4.2.1.3). Catalysed by aconitate hydratase 2 / 2-methylisocitrate dehydratase: acnB. Alternatively: Citrate <=> Isocitrate (R01324, EC 4.2.1.3). Catalysed by aconitate hydratase 2 / 2-methylisocitrate dehydratase: acnB.
3) Isocitrate => 2-Oxoglutarate. Isocitrate + NADP+ <=> Oxalosuccinate + NADPH + H+ (R01899, EC 1.1.1.42). Catalysed by isocitrate dehydrogenase: FM038_013890. Then: Oxalosuccinate <=> 2-Oxoglutarate + CO2 (R00268, EC 1.1.1.42). Catalysed by isocitrate dehydrogenase: FM038_013890. Alternatively: Isocitrate + NADP+ <=> 2-Oxoglutarate + CO2 + NADPH + H+ (R00267, EC 1.1.1.42). Catalysed by isocitrate dehydrogenase: FM038_013890. Alternatively: Isocitrate + NAD+ <=> 2-Oxoglutarate + CO2 + NADH + H+ (R00709, EC 1.1.1.41). Catalysed by isocitrate dehydrogenase (NAD+): FM038_018145.
4) 2-Oxoglutarate + Enzyme N6-(lipoyl)lysine => [Dihydrolipoyllysine-residue succinyltransferase] S-succinyldihydrolipoyllysine. 2-Oxoglutarate + Thiamin diphosphate <=> 3-Carboxy-1-hydroxypropyl-ThPP + CO2 (R00621, EC 1.2.4.2). Catalysed by 2-oxoglutarate dehydrogenase E1 component: sucA (FM038_009185). Then: 3-Carboxy-1-hydroxypropyl-ThPP + Enzyme N6-(lipoyl)lysine <=> [Dihydrolipoyllysine-residue succinyltransferase] S-succinyldihydrolipoyllysine + Thiamin diphosphate (R03316, EC 1.2.4.2). Catalysed by 2-oxoglutarate dehydrogenase E1 component: sucA. Alternatively: 2-Oxoglutarate + Enzyme N6-(lipoyl)lysine <=> [Dihydrolipoyllysine-residue succinyltransferase] S-succinyldihydrolipoyllysine + CO2 (R01700, EC 1.2.4.2). Catalysed by 2-oxoglutarate dehydrogenase E1 component: sucA.
5) [Dihydrolipoyllysine-residue succinyltransferase] S-succinyldihydrolipoyllysine <=> Succinyl-CoA + Enzyme N6-(dihydrolipoyl)lysine. Succinyl-CoA + Enzyme N6-(dihydrolipoyl)lysine <=> CoA + [Dihydrolipoyllysine-residue succinyltransferase] S-succinyldihydrolipoyllysine (R02570, EC 2.3.1.61). Catalysed by 2-oxoglutarate dehydrogenase E2 component (dihydrolipoamide succinyltransferase): odhB (FM038_009190).
6) Enzyme N6-(dihydrolipoyl)lysine <=> Enzyme N6-(lipoyl)lysine. Enzyme N6-(dihydrolipoyl)lysine + NAD+ <=> Enzyme N6-(lipoyl)lysine + NADH + H+ (R07618, EC 1.8.1.4). Catalysed by dihydrolipoyl dehydrogenase: lpdA (FM038_001965).
7) Succinyl-CoA <=> Succinate. ATP + Succinate + CoA <=> ADP + Orthophosphate + Succinyl-CoA (R00405, EC 6.2.1.5). Catalysed by succinyl-CoA synthetase alpha subunit: sucD (FM038_009200); succinyl-CoA synthetase beta subunit: sucC (FM038_009195).
8) Succinate <=> Fumarate. Quinone + Succinate <=> Hydroquinone + Fumarate (R02164, EC 1.3.5.1). Catalysed by succinate dehydrogenase flavoprotein subunit: FM038_002580; succinate dehydrogenase flavoprotein subunit: sdhA (FM038_009175); succinate dehydrogenase iron-sulfur subunit: FM038_009180; succinate dehydrogenase cytochrome b subunit: sdhC (FM038_009165); succinate dehydrogenase membrane anchor subunit: sdhD (FM038_009170); succinate dehydrogenase iron-sulfur subunit: FM038_002585; succinate dehydrogenase subunit C: FM038_002570, FM038_002575.
9) Fumarate <=> (S)-Malate. (S)-Malate <=> Fumarate + H2O (R01082, EC 4.2.1.2). Catalysed by fumarate hydratase, class I: FM038_012820; fumarate hydratase, class II: FM038_021805.
10) (S)-Malate <=> Oxaloacetate. (S)-Malate + NAD+ <=> Oxaloacetate + NADH + H+ (R00342, EC 1.1.1.37). Catalysed by malate dehydrogenase: mdh (FM038_004780).

Reaction sequence 2
1) Pyruvate + Thiamin diphosphate => 2-(alpha-Hydroxyethyl)thiamine diphosphate. Pyruvate + Thiamin diphosphate <=> 2-(alpha-Hydroxyethyl)thiamine diphosphate + CO2 (R00014, EC 1.2.4.1). Catalysed by pyruvate dehydrogenase E1 component: aceE (FM038_001955).
2) 2-(alpha-Hydroxyethyl)thiamine diphosphate + Enzyme N6-(lipoyl)lysine <=> [Dihydrolipoyllysine-residue acetyltransferase] S-acetyldihydrolipoyllysine + Thiamin diphosphate (R03270, EC 1.2.4.1). Catalysed by pyruvate dehydrogenase E1 component: aceE.
3) [Dihydrolipoyllysine-residue acetyltransferase] S-acetyldihydrolipoyllysine <=> Acetyl-CoA + Enzyme N6-(dihydrolipoyl)lysine. Acetyl-CoA + Enzyme N6-(dihydrolipoyl)lysine <=> CoA + [Dihydrolipoyllysine-residue acetyltransferase] S-acetyldihydrolipoyllysine (R02569, EC 2.3.1.12). Catalysed by pyruvate dehydrogenase E2 component (dihydrolipoyllysine-residue acetyltransferase): aceF (FM038_001960).
* Alternative to steps 1-3: Pyruvate => Acetyl-CoA. Pyruvate + CoA + NAD+ <=> Acetyl-CoA + CO2 + NADH + H+ (R00209, EC 1.2.1.104). Catalysed by pyruvate dehydrogenase E1 component: aceE; dihydrolipoyl dehydrogenase: lpdA; pyruvate dehydrogenase E2 component (dihydrolipoyllysine-residue acetyltransferase): aceF. Alternatively: 2 Reduced ferredoxin + Acetyl-CoA + CO2 + 2 H+ <=> 2 Oxidized ferredoxin + Pyruvate + CoA (R01196, EC 1.2.7.1). Catalysed by pyruvate-ferredoxin/flavodoxin oxidoreductase: nifJ (FM038_011335). Alternatively: Pyruvate + CoA + Oxidized flavodoxin <=> Acetyl-CoA + CO2 + Reduced flavodoxin (R10866, EC 1.2.8.1). Catalysed by pyruvate-ferredoxin/flavodoxin oxidoreductase: nifJ.
4) Enzyme N6-(dihydrolipoyl)lysine <=> Enzyme N6-(lipoyl)lysine. Reaction R07618 (lpdA), as in step 6 of reaction sequence 1.

Further reactions
* Oxaloacetate => Phosphoenolpyruvate. ATP + Oxaloacetate <=> ADP + Phosphoenolpyruvate + CO2 (R00341, EC 4.1.1.49). Catalysed by phosphoenolpyruvate carboxykinase (ATP): FM038_024305.
* Fumarate <=> Succinate. Succinate + 2 Ferricytochrome c <=> Fumarate + 2 Ferrocytochrome c (R13137, EC 1.3.2.4). Catalysed by fumarate reductase (cytochrome): FM038_004020.

Compounds on the reference map, across all species
Pyruvate; Acetyl-CoA; 2-Oxoglutarate; Oxaloacetate; Succinate; Thiamin diphosphate; Phosphoenolpyruvate; Succinyl-CoA; Fumarate; (S)-Malate; Citrate; Isocitrate; cis-Aconitate; 2-(alpha-Hydroxyethyl)thiamine diphosphate; Oxalosuccinate; 3-Carboxy-1-hydroxypropyl-ThPP; Enzyme N6-(lipoyl)lysine; Enzyme N6-(dihydrolipoyl)lysine; [Dihydrolipoyllysine-residue succinyltransferase] S-succinyldihydrolipoyllysine; [Dihydrolipoyllysine-residue acetyltransferase] S-acetyldihydrolipoyllysine

Name of this pathway: Citrate cycle (TCA cycle) - Shewanella eurypsychrophilus
KEGG pathway seur00020
Class: Metabolism > Carbohydrate metabolism

The citrate cycle (TCA cycle, Krebs cycle) is an important aerobic pathway for the final steps of the oxidation of carbohydrates and fatty acids. The cycle starts with acetyl-CoA, the activated form of acetate, derived from glycolysis and pyruvate oxidation for carbohydrates and from beta oxidation of fatty acids. The two-carbon acetyl group in acetyl-CoA is transferred to the four-carbon compound of oxaloacetate to form the six-carbon compound of citrate. In a series of reactions two carbons in citrate are oxidized to CO2 and the reaction pathway supplies NADH for use in the oxidative phosphorylation and other metabolic processes. The pathway also supplies important precursor metabolites including 2-oxoglutarate. At the end of the cycle the remaining four-carbon part is transformed back to oxaloacetate. According to the genome sequence data, many organisms seem to lack genes for the full cycle, but contain genes for specific segments.

Modules complete in this genome
* Citrate cycle, first carbon oxidation, oxaloacetate => 2-oxoglutarate (M00010)
* Citrate cycle, second carbon oxidation, 2-oxoglutarate => oxaloacetate (M00011)
* Gluconeogenesis, oxaloacetate => fructose-6P (M00003)
* Citrate cycle (TCA cycle, Krebs cycle) (M00009)
* Pyruvate oxidation, pyruvate => acetyl-CoA (M00307)
* Methylcitrate cycle (M00982)

Related pathways
* Glycolysis / Gluconeogenesis; Ascorbate and aldarate metabolism; Fatty acid biosynthesis; Fatty acid degradation; Oxidative phosphorylation; Arginine biosynthesis; Alanine, aspartate and glutamate metabolism; Valine, leucine and isoleucine degradation; Tyrosine metabolism; D-Amino acid metabolism; Glyoxylate and dicarboxylate metabolism
